Oxidative phosphorylation in Aspergillus clavatus NRRL 1

Class: Energy metabolism. Proteins placed by automatic annotation (unreviewed entries).

Other members. Genes: ACLA_002410 (A1C562), ACLA_046460 (A1CH25), ACLA_034140 (A1CJ87), ACLA_041890 (A1CLE3)
